Pseudomonas nicosulfuronedens S14 (Dengtongchu/Genome-metabolic-model): Transport, ABC system
Organism: Pseudomonas nicosulfuronedens
38 reactions and 58 genes.
The model file names no subsystems; reactions are grouped by the subsystem or pathway that their identifiers have in BiGG, VMH, KEGG or MetaCyc, so a group may be only a fragment of its pathway.

1. GABA transport via ABC system  periplasm (4ABUTabcpp)
   4-Aminobutanoate [periplasm] + ATP [cytosol] + H2O [cytosol] → 4-Aminobutanoate [cytosol] + ADP [cytosol] + H+ [cytosol] + Phosphate [cytosol]
   Genes: NODE_10_length_162448_cov_42_385656_55 and NODE_10_length_162448_cov_42_385656_56 and NODE_10_length_162448_cov_42_385656_57 and NODE_10_length_162448_cov_42_385656_58

2. Cis 4 Hydroxy D proline transport via ABC system (4HPRODCabcpp)
   Cis 4 Hydroxy D proline [periplasm] + ATP [cytosol] + H2O [cytosol] → Cis 4 Hydroxy D proline [cytosol] + ADP [cytosol] + H+ [cytosol] + Phosphate [cytosol]
   Genes: NODE_2_length_738414_cov_42_341736_633

3. Trans 4 Hydroxy D proline transport via ABC system (4HPROLTabcpp)
   Trans 4 Hydroxy L proline [periplasm] + ATP [cytosol] + H2O [cytosol] → Trans 4 Hydroxy L proline [cytosol] + ADP [cytosol] + H+ [cytosol] + Phosphate [cytosol]
   Genes: NODE_2_length_738414_cov_42_341736_633

4. D amino valeric acid transport via ABC system  periplasm (5APTNabcpp)
   5-Aminopentanoate [periplasm] + ATP [cytosol] + H2O [cytosol] → 5-Aminopentanoate [cytosol] + ADP [cytosol] + H+ [cytosol] + Phosphate [cytosol]
   Genes: NODE_6_length_421835_cov_42_250197_279 and NODE_6_length_421835_cov_42_250197_280 and NODE_6_length_421835_cov_42_250197_281 and NODE_6_length_421835_cov_42_250197_282 and NODE_6_length_421835_cov_42_250197_283

5. L Alaninylglutamate  LalaLglu  transport via ABC system  periplasm (ALAGLUabcpp)
   L-alanine-L-glutamate [periplasm] + ATP [cytosol] + H2O [cytosol] → L-alanine-L-glutamate [cytosol] + ADP [cytosol] + H+ [cytosol] + Phosphate [cytosol]
   Genes: (NODE_1_length_875225_cov_42_562440_79 and NODE_1_length_875225_cov_42_562440_80 and NODE_1_length_875225_cov_42_562440_81 and NODE_1_length_875225_cov_42_562440_82) or (NODE_1_length_875225_cov_42_562440_79 and NODE_1_length_875225_cov_42_562440_80 and NODE_1_length_875225_cov_42_562440_81 and NODE_1_length_875225_cov_42_562440_82 and NODE_1_length_875225_cov_42_562440_83) or (NODE_1_length_875225_cov_42_562440_79 and NODE_1_length_875225_cov_42_562440_80 and NODE_1_length_875225_cov_42_562440_81 and NODE_1_length_875225_cov_42_562440_82 and NODE_1_length_875225_cov_42_562440_89)

6. L Alaninylhistidine  Ala His  transport via ABC system  periplasm (ALAHISabcpp)
   L alaninylhistidine [periplasm] + ATP [cytosol] + H2O [cytosol] → ADP [cytosol] + L alaninylhistidine [cytosol] + H+ [cytosol] + Phosphate [cytosol]
   Genes: (NODE_1_length_875225_cov_42_562440_79 and NODE_1_length_875225_cov_42_562440_80 and NODE_1_length_875225_cov_42_562440_81 and NODE_1_length_875225_cov_42_562440_82) or (NODE_1_length_875225_cov_42_562440_79 and NODE_1_length_875225_cov_42_562440_80 and NODE_1_length_875225_cov_42_562440_81 and NODE_1_length_875225_cov_42_562440_82 and NODE_1_length_875225_cov_42_562440_83) or (NODE_1_length_875225_cov_42_562440_79 and NODE_1_length_875225_cov_42_562440_80 and NODE_1_length_875225_cov_42_562440_81 and NODE_1_length_875225_cov_42_562440_82 and NODE_1_length_875225_cov_42_562440_89)

7. L Alaninylleucine  Ala Leu  transport via ABC system  periplasm (ALALEUabcpp)
   L alaninylleucine [periplasm] + ATP [cytosol] + H2O [cytosol] → ADP [cytosol] + L alaninylleucine [cytosol] + H+ [cytosol] + Phosphate [cytosol]
   Genes: (NODE_1_length_875225_cov_42_562440_79 and NODE_1_length_875225_cov_42_562440_80 and NODE_1_length_875225_cov_42_562440_81 and NODE_1_length_875225_cov_42_562440_82) or (NODE_1_length_875225_cov_42_562440_79 and NODE_1_length_875225_cov_42_562440_80 and NODE_1_length_875225_cov_42_562440_81 and NODE_1_length_875225_cov_42_562440_82 and NODE_1_length_875225_cov_42_562440_83) or (NODE_1_length_875225_cov_42_562440_79 and NODE_1_length_875225_cov_42_562440_80 and NODE_1_length_875225_cov_42_562440_81 and NODE_1_length_875225_cov_42_562440_82 and NODE_1_length_875225_cov_42_562440_89)

8. L Alaninylthreonine  Ala thr  transport via ABC system  periplasm (ALATHRabcpp)
   L alaninylthreonine [periplasm] + ATP [cytosol] + H2O [cytosol] → ADP [cytosol] + L alaninylthreonine [cytosol] + H+ [cytosol] + Phosphate [cytosol]
   Genes: (NODE_1_length_875225_cov_42_562440_79 and NODE_1_length_875225_cov_42_562440_80 and NODE_1_length_875225_cov_42_562440_81 and NODE_1_length_875225_cov_42_562440_82) or (NODE_1_length_875225_cov_42_562440_79 and NODE_1_length_875225_cov_42_562440_80 and NODE_1_length_875225_cov_42_562440_81 and NODE_1_length_875225_cov_42_562440_82 and NODE_1_length_875225_cov_42_562440_83) or (NODE_1_length_875225_cov_42_562440_79 and NODE_1_length_875225_cov_42_562440_80 and NODE_1_length_875225_cov_42_562440_81 and NODE_1_length_875225_cov_42_562440_82 and NODE_1_length_875225_cov_42_562440_89)

9. L Alaninyltryptophan  Ala Trp  transport via ABC system  periplasm (ALATRPabcpp)
   L alaninyltryptophan [periplasm] + ATP [cytosol] + H2O [cytosol] → ADP [cytosol] + L alaninyltryptophan [cytosol] + H+ [cytosol] + Phosphate [cytosol]
   Genes: (NODE_1_length_875225_cov_42_562440_79 and NODE_1_length_875225_cov_42_562440_80 and NODE_1_length_875225_cov_42_562440_81 and NODE_1_length_875225_cov_42_562440_82) or (NODE_1_length_875225_cov_42_562440_79 and NODE_1_length_875225_cov_42_562440_80 and NODE_1_length_875225_cov_42_562440_81 and NODE_1_length_875225_cov_42_562440_82 and NODE_1_length_875225_cov_42_562440_83) or (NODE_1_length_875225_cov_42_562440_79 and NODE_1_length_875225_cov_42_562440_80 and NODE_1_length_875225_cov_42_562440_81 and NODE_1_length_875225_cov_42_562440_82 and NODE_1_length_875225_cov_42_562440_89)

10. Beta alanyl L alanine transport via ABC system  periplasm (BALAALAabcpp)
   ATP [cytosol] + Beta alanylL alanine [periplasm] + H2O [cytosol] → ADP [cytosol] + Beta alanylL alanine [cytosol] + H+ [cytosol] + Phosphate [cytosol]
   Genes: (NODE_1_length_875225_cov_42_562440_79 and NODE_1_length_875225_cov_42_562440_80 and NODE_1_length_875225_cov_42_562440_81 and NODE_1_length_875225_cov_42_562440_82) or (NODE_1_length_875225_cov_42_562440_79 and NODE_1_length_875225_cov_42_562440_80 and NODE_1_length_875225_cov_42_562440_81 and NODE_1_length_875225_cov_42_562440_82 and NODE_1_length_875225_cov_42_562440_83) or (NODE_1_length_875225_cov_42_562440_79 and NODE_1_length_875225_cov_42_562440_80 and NODE_1_length_875225_cov_42_562440_81 and NODE_1_length_875225_cov_42_562440_82 and NODE_1_length_875225_cov_42_562440_89)

11. Beta alanyl beta alanine transport via ABC system  periplasm (BALABALAabcpp)
   ATP [cytosol] + Beta alanyl beta alanine [periplasm] + H2O [cytosol] → ADP [cytosol] + Beta alanyl beta alanine [cytosol] + H+ [cytosol] + Phosphate [cytosol]
   Genes: (NODE_1_length_875225_cov_42_562440_79 and NODE_1_length_875225_cov_42_562440_80 and NODE_1_length_875225_cov_42_562440_81 and NODE_1_length_875225_cov_42_562440_82) or (NODE_1_length_875225_cov_42_562440_79 and NODE_1_length_875225_cov_42_562440_80 and NODE_1_length_875225_cov_42_562440_81 and NODE_1_length_875225_cov_42_562440_82 and NODE_1_length_875225_cov_42_562440_83) or (NODE_1_length_875225_cov_42_562440_79 and NODE_1_length_875225_cov_42_562440_80 and NODE_1_length_875225_cov_42_562440_81 and NODE_1_length_875225_cov_42_562440_82 and NODE_1_length_875225_cov_42_562440_89)

12. Beta alanyl L glycine transport via ABC system  periplasm (BALAGLYabcpp)
   ATP [cytosol] + Beta alanylL glycine [periplasm] + H2O [cytosol] → ADP [cytosol] + Beta alanylL glycine [cytosol] + H+ [cytosol] + Phosphate [cytosol]
   Genes: (NODE_1_length_875225_cov_42_562440_79 and NODE_1_length_875225_cov_42_562440_80 and NODE_1_length_875225_cov_42_562440_81 and NODE_1_length_875225_cov_42_562440_82) or (NODE_1_length_875225_cov_42_562440_79 and NODE_1_length_875225_cov_42_562440_80 and NODE_1_length_875225_cov_42_562440_81 and NODE_1_length_875225_cov_42_562440_82 and NODE_1_length_875225_cov_42_562440_83) or (NODE_1_length_875225_cov_42_562440_79 and NODE_1_length_875225_cov_42_562440_80 and NODE_1_length_875225_cov_42_562440_81 and NODE_1_length_875225_cov_42_562440_82 and NODE_1_length_875225_cov_42_562440_89)

13. Beta alanyl L leucine transport via ABC system  periplasm (BALALEUabcpp)
   ATP [cytosol] + Beta alanylL leucine [periplasm] + H2O [cytosol] → ADP [cytosol] + Beta alanylL leucine [cytosol] + H+ [cytosol] + Phosphate [cytosol]
   Genes: (NODE_1_length_875225_cov_42_562440_79 and NODE_1_length_875225_cov_42_562440_80 and NODE_1_length_875225_cov_42_562440_81 and NODE_1_length_875225_cov_42_562440_82) or (NODE_1_length_875225_cov_42_562440_79 and NODE_1_length_875225_cov_42_562440_80 and NODE_1_length_875225_cov_42_562440_81 and NODE_1_length_875225_cov_42_562440_82 and NODE_1_length_875225_cov_42_562440_83) or (NODE_1_length_875225_cov_42_562440_79 and NODE_1_length_875225_cov_42_562440_80 and NODE_1_length_875225_cov_42_562440_81 and NODE_1_length_875225_cov_42_562440_82 and NODE_1_length_875225_cov_42_562440_89)

14. Beta alanyl L alanine transport via ABC system  periplasm (BLAMDabcpp)
   ATP [cytosol] + Beta Alaninamide [periplasm] + H2O [cytosol] → ADP [cytosol] + Beta Alaninamide [cytosol] + H+ [cytosol] + Phosphate [cytosol]
   Genes: (NODE_1_length_875225_cov_42_562440_79 and NODE_1_length_875225_cov_42_562440_80 and NODE_1_length_875225_cov_42_562440_81 and NODE_1_length_875225_cov_42_562440_82) or (NODE_1_length_875225_cov_42_562440_79 and NODE_1_length_875225_cov_42_562440_80 and NODE_1_length_875225_cov_42_562440_81 and NODE_1_length_875225_cov_42_562440_82 and NODE_1_length_875225_cov_42_562440_83) or (NODE_1_length_875225_cov_42_562440_79 and NODE_1_length_875225_cov_42_562440_80 and NODE_1_length_875225_cov_42_562440_81 and NODE_1_length_875225_cov_42_562440_82 and NODE_1_length_875225_cov_42_562440_89)

15. Carnosine transport via ABC system  periplasm (CARNabcpp)
   ATP [cytosol] + L-Carnosine [periplasm] + H2O [cytosol] → ADP [cytosol] + L-Carnosine [cytosol] + H+ [cytosol] + Phosphate [cytosol]
   Genes: (NODE_1_length_875225_cov_42_562440_79 and NODE_1_length_875225_cov_42_562440_80 and NODE_1_length_875225_cov_42_562440_81 and NODE_1_length_875225_cov_42_562440_82) or (NODE_1_length_875225_cov_42_562440_79 and NODE_1_length_875225_cov_42_562440_80 and NODE_1_length_875225_cov_42_562440_81 and NODE_1_length_875225_cov_42_562440_82 and NODE_1_length_875225_cov_42_562440_83) or (NODE_1_length_875225_cov_42_562440_79 and NODE_1_length_875225_cov_42_562440_80 and NODE_1_length_875225_cov_42_562440_81 and NODE_1_length_875225_cov_42_562440_82 and NODE_1_length_875225_cov_42_562440_89)

16. Choline sulfate ABC transporter (CHOLSabc)
   ATP [cytosol] + Choline sulfate [periplasm] + H2O [cytosol] → ADP [cytosol] + Choline sulfate [cytosol] + H+ [cytosol] + Phosphate [cytosol]
   Genes: NODE_2_length_738414_cov_42_341736_462 and NODE_2_length_738414_cov_42_341736_463

17. D leucine transport via ABC system  periplasm (DLEUabcpp)
   ATP [cytosol] + H2O [cytosol] + D Leucine [periplasm] → ADP [cytosol] + H+ [cytosol] + D Leucine [cytosol] + Phosphate [cytosol]

18. D lysine transport via ABC system  periplasm (DLYSabcpp)
   ATP [cytosol] + H2O [cytosol] + D-Lysine [periplasm] → ADP [cytosol] + H+ [cytosol] + D-Lysine [cytosol] + Phosphate [cytosol]
   Genes: (NODE_3_length_709285_cov_42_703173_305 and NODE_9_length_189331_cov_42_463098_186) or (NODE_1_length_875225_cov_42_562440_753 and NODE_1_length_875225_cov_42_562440_754 and NODE_1_length_875225_cov_42_562440_755 and NODE_1_length_875225_cov_42_562440_757) or (NODE_3_length_709285_cov_42_703173_242 and NODE_3_length_709285_cov_42_703173_243 and NODE_3_length_709285_cov_42_703173_244 and NODE_3_length_709285_cov_42_703173_245)

19. Glycine betaine transport via ABC system  periplasm (DMGLYBabcpp)
   ATP [cytosol] + N,N-Dimethylglycine [periplasm] + H2O [cytosol] → ADP [cytosol] + N,N-Dimethylglycine [cytosol] + H+ [cytosol] + Phosphate [cytosol]
   Genes: NODE_2_length_738414_cov_42_341736_555 and NODE_2_length_738414_cov_42_341736_556 and NODE_2_length_738414_cov_42_341736_557

20. Dimethyl sulfone transport via ABC system  periplasm (DMSO2abcpp)
   ATP [cytosol] + Dimethyl sulfone [periplasm] + H2O [cytosol] → ADP [cytosol] + Dimethyl sulfone [cytosol] + H+ [cytosol] + Phosphate [cytosol]
   Genes: NODE_3_length_709285_cov_42_703173_314 or (NODE_1_length_875225_cov_42_562440_684 and NODE_1_length_875225_cov_42_562440_686 and NODE_1_length_875225_cov_42_562440_687)

21. D Ornithine transport via ABC system  periplasm (DORNabcpp)
   ATP [cytosol] + H2O [cytosol] + D-Ornithine [periplasm] → ADP [cytosol] + H+ [cytosol] + D-Ornithine [cytosol] + Phosphate [cytosol]
   Genes: NODE_3_length_709285_cov_42_703173_242 and NODE_3_length_709285_cov_42_703173_243 and NODE_3_length_709285_cov_42_703173_244 and NODE_3_length_709285_cov_42_703173_245

22. D valine transport via ABC system  periplasm (DVALabcpp)
   ATP [cytosol] + H2O [cytosol] + D Valine [periplasm] → ADP [cytosol] + H+ [cytosol] + Phosphate [cytosol] + D Valine [cytosol]
   Genes: NODE_3_length_709285_cov_42_703173_468 and NODE_3_length_709285_cov_42_703173_469 and NODE_3_length_709285_cov_42_703173_470 and NODE_3_length_709285_cov_42_703173_471 and NODE_3_length_709285_cov_42_703173_472

23. L ectoine transport via ABC system  periplasm (ECTOabcpp)
   ATP [cytosol] + L Ectoine [periplasm] + H2O [cytosol] → ADP [cytosol] + L Ectoine [cytosol] + H+ [cytosol] + Phosphate [cytosol]
   Genes: NODE_2_length_738414_cov_42_341736_484 and NODE_2_length_738414_cov_42_341736_485 and NODE_2_length_738414_cov_42_341736_486 and NODE_2_length_738414_cov_42_341736_487

24. L Glycinylglutamine  Gly Gln  transport via ABC system  periplasm (GLYGLNabcpp)
   ATP [cytosol] + L glycinylglutamine [periplasm] + H2O [cytosol] → ADP [cytosol] + L glycinylglutamine [cytosol] + H+ [cytosol] + Phosphate [cytosol]
   Genes: (NODE_1_length_875225_cov_42_562440_79 and NODE_1_length_875225_cov_42_562440_80 and NODE_1_length_875225_cov_42_562440_81 and NODE_1_length_875225_cov_42_562440_82) or (NODE_1_length_875225_cov_42_562440_79 and NODE_1_length_875225_cov_42_562440_80 and NODE_1_length_875225_cov_42_562440_81 and NODE_1_length_875225_cov_42_562440_82 and NODE_1_length_875225_cov_42_562440_83) or (NODE_1_length_875225_cov_42_562440_79 and NODE_1_length_875225_cov_42_562440_80 and NODE_1_length_875225_cov_42_562440_81 and NODE_1_length_875225_cov_42_562440_82 and NODE_1_length_875225_cov_42_562440_89)

25. L Glycinylglutamate  Gly Glu  transport via ABC system  periplasm (GLYGLUabcpp)
   ATP [cytosol] + L glycinylglutamate [periplasm] + H2O [cytosol] → ADP [cytosol] + L glycinylglutamate [cytosol] + H+ [cytosol] + Phosphate [cytosol]
   Genes: (NODE_1_length_875225_cov_42_562440_79 and NODE_1_length_875225_cov_42_562440_80 and NODE_1_length_875225_cov_42_562440_81 and NODE_1_length_875225_cov_42_562440_82) or (NODE_1_length_875225_cov_42_562440_79 and NODE_1_length_875225_cov_42_562440_80 and NODE_1_length_875225_cov_42_562440_81 and NODE_1_length_875225_cov_42_562440_82 and NODE_1_length_875225_cov_42_562440_83) or (NODE_1_length_875225_cov_42_562440_79 and NODE_1_length_875225_cov_42_562440_80 and NODE_1_length_875225_cov_42_562440_81 and NODE_1_length_875225_cov_42_562440_82 and NODE_1_length_875225_cov_42_562440_89)

26. L Glycinilglycine  Gly Gly  transport via ABC system  periplasm (GLYGLYabcpp)
   ATP [cytosol] + Glycylglycine [periplasm] + H2O [cytosol] → ADP [cytosol] + Glycylglycine [cytosol] + H+ [cytosol] + Phosphate [cytosol]
   Genes: (NODE_1_length_875225_cov_42_562440_79 and NODE_1_length_875225_cov_42_562440_80 and NODE_1_length_875225_cov_42_562440_81 and NODE_1_length_875225_cov_42_562440_82) or (NODE_1_length_875225_cov_42_562440_79 and NODE_1_length_875225_cov_42_562440_80 and NODE_1_length_875225_cov_42_562440_81 and NODE_1_length_875225_cov_42_562440_82 and NODE_1_length_875225_cov_42_562440_83) or (NODE_1_length_875225_cov_42_562440_79 and NODE_1_length_875225_cov_42_562440_80 and NODE_1_length_875225_cov_42_562440_81 and NODE_1_length_875225_cov_42_562440_82 and NODE_1_length_875225_cov_42_562440_89)

27. L Glycinylmethionine  Gly Met  transport via ABC system  periplasm (GLYMETabcpp)
   ATP [cytosol] + L Glycinylmethionine [periplasm] + H2O [cytosol] → ADP [cytosol] + L Glycinylmethionine [cytosol] + H+ [cytosol] + Phosphate [cytosol]
   Genes: (NODE_1_length_875225_cov_42_562440_79 and NODE_1_length_875225_cov_42_562440_80 and NODE_1_length_875225_cov_42_562440_81 and NODE_1_length_875225_cov_42_562440_82) or (NODE_1_length_875225_cov_42_562440_79 and NODE_1_length_875225_cov_42_562440_80 and NODE_1_length_875225_cov_42_562440_81 and NODE_1_length_875225_cov_42_562440_82 and NODE_1_length_875225_cov_42_562440_83) or (NODE_1_length_875225_cov_42_562440_79 and NODE_1_length_875225_cov_42_562440_80 and NODE_1_length_875225_cov_42_562440_81 and NODE_1_length_875225_cov_42_562440_82 and NODE_1_length_875225_cov_42_562440_89)

28. L Glycinilphenylalanin  Gly Phe  transport via ABC system  periplasm (GLYPHEabcpp)
   ATP [cytosol] + Glycylphenylalanine [periplasm] + H2O [cytosol] → ADP [cytosol] + Glycylphenylalanine [cytosol] + H+ [cytosol] + Phosphate [cytosol]
   Genes: (NODE_1_length_875225_cov_42_562440_79 and NODE_1_length_875225_cov_42_562440_80 and NODE_1_length_875225_cov_42_562440_81 and NODE_1_length_875225_cov_42_562440_82) or (NODE_1_length_875225_cov_42_562440_79 and NODE_1_length_875225_cov_42_562440_80 and NODE_1_length_875225_cov_42_562440_81 and NODE_1_length_875225_cov_42_562440_82 and NODE_1_length_875225_cov_42_562440_83) or (NODE_1_length_875225_cov_42_562440_79 and NODE_1_length_875225_cov_42_562440_80 and NODE_1_length_875225_cov_42_562440_81 and NODE_1_length_875225_cov_42_562440_82 and NODE_1_length_875225_cov_42_562440_89)

29. L Glycinylserine  Gly Ser  transport via ABC system  periplasm (GLYSERabcpp)
   ATP [cytosol] + L glycinylserine [periplasm] + H2O [cytosol] → ADP [cytosol] + L glycinylserine [cytosol] + H+ [cytosol] + Phosphate [cytosol]
   Genes: (NODE_1_length_875225_cov_42_562440_79 and NODE_1_length_875225_cov_42_562440_80 and NODE_1_length_875225_cov_42_562440_81 and NODE_1_length_875225_cov_42_562440_82) or (NODE_1_length_875225_cov_42_562440_79 and NODE_1_length_875225_cov_42_562440_80 and NODE_1_length_875225_cov_42_562440_81 and NODE_1_length_875225_cov_42_562440_82 and NODE_1_length_875225_cov_42_562440_83) or (NODE_1_length_875225_cov_42_562440_79 and NODE_1_length_875225_cov_42_562440_80 and NODE_1_length_875225_cov_42_562440_81 and NODE_1_length_875225_cov_42_562440_82 and NODE_1_length_875225_cov_42_562440_89)

30. L Histidinylglycine  His Gly  transport via ABC system  periplasm (HISGLYabcpp)
   ATP [cytosol] + H2O [cytosol] + L histidinylglycine [periplasm] → ADP [cytosol] + H+ [cytosol] + L histidinylglycine [cytosol] + Phosphate [cytosol]
   Genes: (NODE_1_length_875225_cov_42_562440_79 and NODE_1_length_875225_cov_42_562440_80 and NODE_1_length_875225_cov_42_562440_81 and NODE_1_length_875225_cov_42_562440_82) or (NODE_1_length_875225_cov_42_562440_79 and NODE_1_length_875225_cov_42_562440_80 and NODE_1_length_875225_cov_42_562440_81 and NODE_1_length_875225_cov_42_562440_82 and NODE_1_length_875225_cov_42_562440_83) or (NODE_1_length_875225_cov_42_562440_79 and NODE_1_length_875225_cov_42_562440_80 and NODE_1_length_875225_cov_42_562440_81 and NODE_1_length_875225_cov_42_562440_82 and NODE_1_length_875225_cov_42_562440_89)

31. L Histidinylhistidine  His His  transport via ABC system  periplasm (HISHISabcpp)
   ATP [cytosol] + H2O [cytosol] + L histidinylhistidine [periplasm] → ADP [cytosol] + H+ [cytosol] + L histidinylhistidine [cytosol] + Phosphate [cytosol]
   Genes: (NODE_1_length_875225_cov_42_562440_79 and NODE_1_length_875225_cov_42_562440_80 and NODE_1_length_875225_cov_42_562440_81 and NODE_1_length_875225_cov_42_562440_82) or (NODE_1_length_875225_cov_42_562440_79 and NODE_1_length_875225_cov_42_562440_80 and NODE_1_length_875225_cov_42_562440_81 and NODE_1_length_875225_cov_42_562440_82 and NODE_1_length_875225_cov_42_562440_83) or (NODE_1_length_875225_cov_42_562440_79 and NODE_1_length_875225_cov_42_562440_80 and NODE_1_length_875225_cov_42_562440_81 and NODE_1_length_875225_cov_42_562440_82 and NODE_1_length_875225_cov_42_562440_89)

32. L leucylleucine  leuleu  transport via ABC system  periplasm (LEULEUabcpp)
   ATP [cytosol] + H2O [cytosol] + Leucylleucine [periplasm] → ADP [cytosol] + H+ [cytosol] + Leucylleucine [cytosol] + Phosphate [cytosol]
   Genes: (NODE_1_length_875225_cov_42_562440_79 and NODE_1_length_875225_cov_42_562440_80 and NODE_1_length_875225_cov_42_562440_81 and NODE_1_length_875225_cov_42_562440_82) or (NODE_1_length_875225_cov_42_562440_79 and NODE_1_length_875225_cov_42_562440_80 and NODE_1_length_875225_cov_42_562440_81 and NODE_1_length_875225_cov_42_562440_82 and NODE_1_length_875225_cov_42_562440_83) or (NODE_1_length_875225_cov_42_562440_79 and NODE_1_length_875225_cov_42_562440_80 and NODE_1_length_875225_cov_42_562440_81 and NODE_1_length_875225_cov_42_562440_82 and NODE_1_length_875225_cov_42_562440_89)

33. Phenylacetaldehyde transport via ABC system  periplasm (PACALtabcpp)
   ATP [cytosol] + H2O [cytosol] + Phenylacetaldehyde [periplasm] → ADP [cytosol] + H+ [cytosol] + Phenylacetaldehyde [cytosol] + Phosphate [cytosol]
   Genes: NODE_5_length_437881_cov_41_577754_311

34. Phenyl ethylamine transport via ABC system  periplasm (PEAtabcpp)
   ATP [cytosol] + H2O [cytosol] + Phenethylamine [periplasm] → ADP [cytosol] + H+ [cytosol] + Phenethylamine [cytosol] + Phosphate [cytosol]
   Genes: NODE_5_length_437881_cov_41_577754_311

35. Phosphate transport via ABC system  uptake  periplasm (PPIuabcpp)
   ATP [cytosol] + H2O [cytosol] + Diphosphate [periplasm] → ADP [cytosol] + H+ [cytosol] + Phosphate [cytosol] + Diphosphate [cytosol]
   Genes: NODE_3_length_709285_cov_42_703173_1 and NODE_3_length_709285_cov_42_703173_2 and NODE_3_length_709285_cov_42_703173_3 and NODE_3_length_709285_cov_42_703173_4

36. Siroheme transport via ABC system  periplasm to cytosol (SHEME2abcpp)
   ATP [cytosol] + H2O [cytosol] + Siroheme [periplasm] → ADP [cytosol] + H+ [cytosol] + Phosphate [cytosol] + Siroheme [cytosol]
   Genes: NODE_13_length_110899_cov_43_607735_14 and NODE_13_length_110899_cov_43_607735_15 and NODE_13_length_110899_cov_43_607735_16 and NODE_1_length_875225_cov_42_562440_422

37. Urea transport via ABC system (periplasm) (UREAabcpp)
   ATP [cytosol] + H2O [cytosol] + Urea [periplasm] → ADP [cytosol] + H+ [cytosol] + Phosphate [cytosol] + Urea [cytosol]
   Genes: NODE_3_length_709285_cov_42_703173_512 and NODE_3_length_709285_cov_42_703173_513 and NODE_3_length_709285_cov_42_703173_514 and NODE_3_length_709285_cov_42_703173_515 and NODE_3_length_709285_cov_42_703173_516

38. Pentanesulfonate transport via ABC system  periplasm (pentso3abcpp)
   ATP [cytosol] + H2O [cytosol] + Pentanesulfonate [periplasm] → ADP [cytosol] + H+ [cytosol] + Pentanesulfonate [cytosol] + Phosphate [cytosol]
   Genes: NODE_3_length_709285_cov_42_703173_314 or (NODE_1_length_875225_cov_42_562440_684 and NODE_1_length_875225_cov_42_562440_686 and NODE_1_length_875225_cov_42_562440_687)

Genes: NODE_10_length_162448_cov_42_385656_55, NODE_10_length_162448_cov_42_385656_56, NODE_10_length_162448_cov_42_385656_57, NODE_10_length_162448_cov_42_385656_58, NODE_2_length_738414_cov_42_341736_633, NODE_6_length_421835_cov_42_250197_279, NODE_6_length_421835_cov_42_250197_280, NODE_6_length_421835_cov_42_250197_281, NODE_6_length_421835_cov_42_250197_282, NODE_6_length_421835_cov_42_250197_283, NODE_1_length_875225_cov_42_562440_79, NODE_1_length_875225_cov_42_562440_80, NODE_1_length_875225_cov_42_562440_81, NODE_1_length_875225_cov_42_562440_82, NODE_1_length_875225_cov_42_562440_83, NODE_1_length_875225_cov_42_562440_89, NODE_2_length_738414_cov_42_341736_462, NODE_2_length_738414_cov_42_341736_463, NODE_3_length_709285_cov_42_703173_305, NODE_9_length_189331_cov_42_463098_186, NODE_1_length_875225_cov_42_562440_753, NODE_1_length_875225_cov_42_562440_754, NODE_1_length_875225_cov_42_562440_755, NODE_1_length_875225_cov_42_562440_757, NODE_3_length_709285_cov_42_703173_242, NODE_3_length_709285_cov_42_703173_243, NODE_3_length_709285_cov_42_703173_244, NODE_3_length_709285_cov_42_703173_245, NODE_2_length_738414_cov_42_341736_555, NODE_2_length_738414_cov_42_341736_556, NODE_2_length_738414_cov_42_341736_557, NODE_3_length_709285_cov_42_703173_314, NODE_1_length_875225_cov_42_562440_684, NODE_1_length_875225_cov_42_562440_686, NODE_1_length_875225_cov_42_562440_687, NODE_3_length_709285_cov_42_703173_468, NODE_3_length_709285_cov_42_703173_469, NODE_3_length_709285_cov_42_703173_470, NODE_3_length_709285_cov_42_703173_471, NODE_3_length_709285_cov_42_703173_472, NODE_2_length_738414_cov_42_341736_484, NODE_2_length_738414_cov_42_341736_485, NODE_2_length_738414_cov_42_341736_486, NODE_2_length_738414_cov_42_341736_487, NODE_5_length_437881_cov_41_577754_311, NODE_3_length_709285_cov_42_703173_1, NODE_3_length_709285_cov_42_703173_2, NODE_3_length_709285_cov_42_703173_3, NODE_3_length_709285_cov_42_703173_4, NODE_13_length_110899_cov_43_607735_14, NODE_13_length_110899_cov_43_607735_15, NODE_13_length_110899_cov_43_607735_16, NODE_1_length_875225_cov_42_562440_422, NODE_3_length_709285_cov_42_703173_512, NODE_3_length_709285_cov_42_703173_513, NODE_3_length_709285_cov_42_703173_514, NODE_3_length_709285_cov_42_703173_515, NODE_3_length_709285_cov_42_703173_516